1-deoxy-D-xylulose 5-phosphate biosynthesis in Pontibacter ramchanderi

Class: Metabolic intermediate biosynthesis. Proteins placed by automatic annotation (unreviewed entries).

Sub-pathway: 1-deoxy-D-xylulose 5-phosphate from D-glyceraldehyde 3-phosphate and pyruvate
Step 1 of 1: 1-deoxy-D-xylulose-5-phosphate synthase (EC 2.2.1.7). Genes: dxs (BD749_1958, A0A2N3UBS4)
  D-glyceraldehyde 3-phosphate + pyruvate + H(+) = 1-deoxy-D-xylulose 5-phosphate + CO2 [RHEA:12605]
